# NXPH3
Organism: Pan troglodytes

Receptors in cell-cell communication lists:
- NRXN1: listed by ConnectomeDB2025; inferred from the human pair; PMID 31566781, 9856994
- NRXN2: listed by ConnectomeDB2025; inferred from the human pair; PMID 31566781, 9856994
- NRXN3: listed by ConnectomeDB2025; inferred from the human pair; PMID 31566781, 9856994